Transferases: transferring phosphorus-containing groups (EC 2.7) in the metabolic network rhea_SHEON of Shewanella oneidensis (strain ATCC 700550 / JCM 31522 / CIP 106686 / LMG 19005 / NCIMB 14063 / MR-1)

- glutamate 5-kinase: ADP + L-glutamyl 5-phosphate <=> ATP + L-glutamate [generic compartment 1]. Genes: SO_1121. EC 2.7.2.11
- NAD(+) kinase: ADP + NADP(+) + H(+) <=> NAD(+) + ATP [generic compartment 1]. Genes: SO_1523. EC 2.7.1.23
- pantothenate kinase: ADP + H(+) + (R)-4'-phosphopantothenate <=> ATP + (R)-pantothenate [generic compartment 1]. Genes: SO_0215. EC 2.7.1.33
- shikimate kinase: ADP + 3-phosphoshikimate + H(+) <=> ATP + shikimate [generic compartment 1]. Genes: SO_0286. EC 2.7.1.71
- thymidine kinase: ADP + H(+) + dTMP <=> ATP + thymidine [generic compartment 1]. Genes: SO_3140. EC 2.7.1.21
- L-threonylcarbamoyladenylate synthase: hydrogencarbonate + ATP + L-threonine <=> diphosphate + L-threonylcarbamoyladenylate + H2O [generic compartment 1]. Genes: SO_0037. EC 2.7.7.87
- 8-amino-3,8-dideoxy-manno-octulosonate cytidylyltransferase: CTP + 8-amino-3,8-dideoxy-alpha-D-manno-octulosonate <=> diphosphate + CMP-8-amino-3,8-dideoxy-alpha-D-manno-oct-2-ulosonate [generic compartment 1]. Genes: SO_2478. EC 2.7.7.90
- anhydro-N-acetylmuramic acid kinase: N-acetyl-beta-D-muramate 6-phosphate + ADP + H(+) <=> ATP + 1,6-anhydro-N-acetyl-beta-muramate + H2O [generic compartment 1]. Genes: SO_1313. EC 2.7.1.170
- selenide, water dikinase: selenophosphate + AMP + 2 H(+) + phosphate <=> hydrogenselenide + ATP + H2O [generic compartment 1]. Genes: SO_0196. EC 2.7.9.3
- diguanylate cyclase: 2 GTP <=> 2 diphosphate + 3',3'-c-di-GMP [generic compartment 1]. Genes: SO_1646. EC 2.7.7.65
- D-glycero-beta-D-manno-heptose-7-phosphate kinase: ADP + D-glycero-beta-D-manno-heptose 1,7-bisphosphate + H(+) <=> ATP + D-glycero-beta-D-manno-heptose 7-phosphate [generic compartment 1]. Genes: SO_3745. EC 2.7.1.167
- 4-(cytidine 5'-diphospho)-2-C-methyl-D-erythritol kinase: ADP + 4-CDP-2-C-methyl-D-erythritol 2-phosphate + H(+) <=> ATP + 4-CDP-2-C-methyl-D-erythritol [generic compartment 1]. Genes: SO_3836. EC 2.7.1.148
- 2-C-methyl-D-erythritol 4-phosphate cytidylyltransferase: CTP + H(+) + 2-C-methyl-D-erythritol 4-phosphate <=> diphosphate + 4-CDP-2-C-methyl-D-erythritol [generic compartment 1]. Genes: SO_3438. EC 2.7.7.60
- tRNA nucleotidyltransferase: tRNA(n) + a ribonucleoside 5'-diphosphate <=> tRNA(n+1) + phosphate [generic compartment 1]. Genes: SO_4256. EC 2.7.7.56
- holo-[acyl-carrier-protein] synthase: holo-[ACP] + adenosine 3',5'-bisphosphate <=> apo-[ACP] + CoA [generic compartment 1]. Genes: SO_1352. EC 2.7.8.7
- [protein-PII] uridylyltransferase: [protein-PII]-L-tyrosine + UTP <=> [protein-PII]-uridylyl-L-tyrosine + diphosphate [generic compartment 1]. Genes: SO_1626. EC 2.7.7.59
- non-specific serine/threonine protein kinase: O-phospho-L-seryl-[protein] + ADP <=> L-seryl-[protein] + ATP [generic compartment 1]. Genes: SO_0706. EC 2.7.11.1
- nucleoside-diphosphate kinase: ADP + a ribonucleoside 5'-triphosphate <=> ATP + a ribonucleoside 5'-diphosphate [generic compartment 1]. Genes: SO_2274. EC 2.7.4.6
- [glutamine synthetase] adenylyltransferase: [glutamine synthetase]-L-tyrosine + ATP <=> [glutamine synthetase]-O(4)-(5'-adenylyl)-L-tyrosine + diphosphate [generic compartment 1]. Genes: SO_3760. EC 2.7.7.42
- DNA-directed RNA polymerase: RNA(n) + a ribonucleoside 5'-triphosphate <=> diphosphate + RNA(n+1) [generic compartment 1]. Genes: SO_0256 or SO_0224 or SO_0225 or SO_0360. EC 2.7.7.6
- polyribonucleotide nucleotidyltransferase: RNA(n) + a ribonucleoside 5'-diphosphate <=> RNA(n+1) + phosphate [generic compartment 1]. Genes: SO_1209. EC 2.7.7.8
- DNA-directed DNA polymerase: diphosphate + DNA(n+1) <=> DNA(n) + a 2'-deoxyribonucleoside 5'-triphosphate [generic compartment 1]. Genes: SO_1114. EC 2.7.7.7
- [glutamine synthetase]-adenylyl-L-tyrosine phosphorylase: [glutamine synthetase]-L-tyrosine + ADP <=> [glutamine synthetase]-O(4)-(5'-adenylyl)-L-tyrosine + phosphate [generic compartment 1]. Genes: SO_3760. EC 2.7.7.89
- nucleoside-diphosphate kinase: ADP + a 2'-deoxyribonucleoside 5'-triphosphate <=> ATP + a 2'-deoxyribonucleoside 5'-diphosphate [generic compartment 1]. Genes: SO_2274. EC 2.7.4.6
- [pyruvate, water dikinase] kinase: [pyruvate, water dikinase] + ADP <=> [pyruvate, water dikinase]-phosphate + AMP [generic compartment 1]. Genes: SO_2645. EC 2.7.11.33
- non-specific serine/threonine protein kinase: L-threonyl-[protein] + ATP <=> O-phospho-L-threonyl-[protein] + ADP [generic compartment 1]. Genes: SO_0706. EC 2.7.11.1
- ([Pyruvate, water dikinase] phosphate) phosphotransferase: [pyruvate, water dikinase] + diphosphate <=> [pyruvate, water dikinase]-phosphate + phosphate [generic compartment 1]. Genes: SO_2645. EC 2.7.4.28
- protein adenylyltransferase: L-tyrosyl-[protein] + ATP <=> O-(5'-adenylyl)-L-tyrosyl-[protein] + diphosphate [generic compartment 1]. Genes: SO_3165 or SO_0330 or SO_4266. EC 2.7.7.108
- protein adenylyltransferase: L-threonyl-[protein] + ATP <=> 3-O-(5'-adenylyl)-L-threonyl-[protein] + diphosphate [generic compartment 1]. Genes: SO_0330 or SO_4266. EC 2.7.7.108
- protein adenylyltransferase: 3-O-(5'-adenylyl)-L-seryl-[protein] + diphosphate <=> L-seryl-[protein] + ATP [generic compartment 1]. Genes: SO_0330. EC 2.7.7.108
- guanylate kinase: GMP + ATP <=> GDP + ADP [generic compartment 1]. Genes: SO_0361. EC 2.7.4.8
- nicotinate-nucleotide adenylyltransferase: deamido-NAD(+) + diphosphate <=> nicotinate beta-D-ribonucleotide + ATP + H(+) [generic compartment 1]. Genes: SO_1171. EC 2.7.7.18
- sulfate adenylyltransferase: adenosine 5'-phosphosulfate + diphosphate <=> ATP + H(+) + sulfate [generic compartment 1]. Genes: SO_3727 or SO_3726. EC 2.7.7.4
- UMP kinase: UDP + ADP <=> UMP + ATP [generic compartment 1]. Genes: SO_1631. EC 2.7.4.22
- uridine/cytidine kinase: uridine + ATP <=> ADP + UMP + H(+) [generic compartment 1]. Genes: SO_2617. EC 2.7.1.48
- ribose-phosphate diphosphokinase: alpha-D-ribofuranose 5-phosphate + ATP <=> 5-phospho-alpha-D-ribose 1-diphosphate + AMP + 3 H(+) [generic compartment 1]. Genes: SO_3837. EC 2.7.6.1
- adenylyl-sulfate kinase: adenosine 5'-phosphosulfate + ATP <=> 3'-phosphoadenylyl sulfate + ADP + H(+) [generic compartment 1]. Genes: SO_3723. EC 2.7.1.25
- pantetheine-phosphate adenylyltransferase: 3'-dephospho-CoA + diphosphate <=> ATP + H(+) + (R)-4'-phosphopantetheine [generic compartment 1]. Genes: SO_4684. EC 2.7.7.3
- (d)CMP kinase: CDP + ADP <=> CMP + ATP [generic compartment 1]. Genes: SO_2403. EC 2.7.4.25
- dephospho-CoA kinase: 3'-dephospho-CoA + ATP <=> ADP + CoA + H(+) [generic compartment 1]. Genes: SO_0413. EC 2.7.1.24
- phosphoglycerate kinase: (2R)-3-phospho-glyceroyl phosphate + ADP <=> ATP + (2R)-3-phosphoglycerate [generic compartment 1]. Genes: SO_0932. EC 2.7.2.3
- glycerol kinase: ADP + sn-glycerol 3-phosphate + H(+) <=> ATP + glycerol [generic compartment 1]. Genes: SO_4230. EC 2.7.1.30
- UDP-N-acetylglucosamine diphosphorylase: UTP + N-acetyl-alpha-D-glucosamine 1-phosphate + H(+) <=> diphosphate + UDP-N-acetyl-alpha-D-glucosamine [generic compartment 1]. Genes: SO_4745. EC 2.7.7.23
- phospho-N-acetylmuramoyl-pentapeptide-transferase: UMP + di-trans,octa-cis-undecaprenyl diphospho-N-acetyl-alpha-D-muramoyl-L-alanyl-D-glutamyl-meso-2,6-diaminopimeloyl-D-alanyl-D-alanine <=> di-trans,octa-cis-undecaprenyl phosphate + UDP-N-acetyl-alpha-D-muramoyl-L-alanyl-gamma-D-glutamyl-meso-2,6-diaminopimeloyl-D-alanyl-D-alanine [generic compartment 1]. Genes: SO_4222. EC 2.7.8.13
- molybdenum cofactor guanylyltransferase: GTP + Mo-molybdopterin + H(+) <=> diphosphate + Mo-molybdopterin guanine dinucleotide [generic compartment 1]. Genes: SO_4722. EC 2.7.7.77
- glucose-1-phosphate adenylyltransferase: diphosphate + ADP-alpha-D-glucose <=> alpha-D-glucose 1-phosphate + ATP + H(+) [generic compartment 1]. Genes: SO_1498. EC 2.7.7.27
- adenosylcobinamide-GDP ribazoletransferase: GMP + adenosylcobalamin 5'-phosphate + H(+) <=> alpha-ribazole 5'-phosphate + adenosylcob(III)inamide-GDP [generic compartment 1]. Genes: SO_1036. EC 2.7.8.26
- adenosylcobinamide-GDP ribazoletransferase: GMP + adenosylcob(III)alamin + H(+) <=> adenosylcob(III)inamide-GDP + alpha-ribazole [generic compartment 1]. Genes: SO_1036. EC 2.7.8.26
- uridine/cytidine kinase: CMP + ADP + H(+) <=> cytidine + ATP [generic compartment 1]. Genes: SO_2617. EC 2.7.1.48
- D-glycero-beta-D-manno-heptose 1-phosphate adenylyltransferase: ADP-D-glycero-beta-D-manno-heptose + diphosphate <=> D-glycero-beta-D-manno-heptose 1-phosphate + ATP + H(+) [generic compartment 1]. Genes: SO_3745. EC 2.7.7.70
- acetylglutamate kinase: ADP + N-acetyl-L-glutamyl 5-phosphate <=> ATP + N-acetyl-L-glutamate [generic compartment 1]. Genes: SO_0276. EC 2.7.2.8
- tetraacyldisaccharide 4'-kinase: ADP + a lipid IVA <=> a lipid A disaccharide + ATP [generic compartment 1]. Genes: SO_2801. EC 2.7.1.130
- acetate kinase: ADP + acetyl phosphate <=> ATP + acetate [generic compartment 1]. Genes: SO_2915. EC 2.7.2.1
- adenylate kinase: 2 ADP <=> AMP + ATP [generic compartment 1]. Genes: SO_2018. EC 2.7.4.3
- (d)CMP kinase: ADP + dCDP <=> ATP + dCMP [generic compartment 1]. Genes: SO_2403. EC 2.7.4.25
- dTMP kinase: ADP + dTDP <=> ATP + dTMP [generic compartment 1]. Genes: SO_2613. EC 2.7.4.9
